Anoxybacillus sp. B7M1

Carbohydrate-active enzymes of this genome, by CAZy family (locus or protein name [GenBank protein]).
Taxonomy ID: 1490057
Lineage: cellular organisms; Bacteria; Bacillati; Bacillota; Bacilli; Caryophanales; Anoxybacillaceae; Anoxybacillus; unclassified Anoxybacillus
Glycoside Hydrolases (GH) in 26 proteins; GlycosylTransferases (GT) in 28 proteins; Carbohydrate Esterases (CE) in 8 proteins; Carbohydrate-Binding Modules (CBM) in 17 proteins

GH1
  GFC29_2560 (GmuD) [ANB64249.1]
GH5
  GFC29_701 [ANB65284.1]
GH10
  GFC29_686 (fragment) [ANB62600.1]
  GFC29_687 (fragment) [ANB62958.1]
GH13
  GFC29_817 (TreC) [ANB65319.1]
  GFC29_3492 (GsJ) [ANB64123.1]
  GFC29_3584 [ANB65691.1]
  GFC29_2676 (MalL) [ANB64589.1]
  GFC29_3457 (MalL) [ANB64442.1]
GH13+CBM20
  GFC29_841 (CgT) [ANB65966.1]
GH23
  GFC29_3645 [ANB65132.1]
GH31
  GFC29_3585 [ANB63471.1]
GH36
  GFC29_1426 [ANB65555.1]
GH39
  GFC29_692 (XynB) [ANB65318.1]
GH52
  GFC29_685 (XylA) [ANB63810.1]
GH67
  GFC29_691 (AguA) [ANB65499.1]
GH73
  GFC29_526 (fragment) [ANB63091.1]
  GFC29_2453 (LytD) [ANB63003.1]
GH130
  GFC29_2580 [ANB66085.1]
GH170
  GFC29_483 [ANB64511.1]
GH176
  GFC29_127 [ANB64725.1]
GT1
  GFC29_2447 (fragment) [ANB65000.1]
  GFC29_2448 (fragment) [ANB64639.1]
GT2
  GFC29_2927 [ANB62724.1]
  GFC29_2681 [ANB62991.1]
  GFC29_1969 [ANB65459.1]
  GFC29_2929 [ANB64154.1]
  GFC29_2293 [ANB63680.1]
  GFC29_1139 [ANB63879.1]
  GFC29_3204 [ANB64670.1]
  GFC29_2387 [ANB62443.1]
GT4
  GFC29_3657 (CotsA) [ANB62544.1]
  GFC29_2449 [ANB65737.1]
  GFC29_3656 [ANB63974.1]
  GFC29_1453 (BshA) [ANB63010.1]
  GFC29_1313 [ANB63192.1]
GT5
  GFC29_2150 (GlgA) [ANB65081.1]
GT26
  GFC29_2528 [ANB62591.1]
GT28
  GFC29_3030 [ANB65861.1]
  GFC29_3033 [ANB63607.1]
GT35
  GFC29_2148 (GlgP) [ANB64630.1]
GT51
  GFC29_2063 [ANB63400.1]
  GFC29_2659 [ANB63077.1]
  GFC29_1439 (PonA) [ANB63382.1]
GT108
  GFC29_2576 [ANB63227.1]
GT119
  GFC29_302 (MrdB) [ANB65142.1]
  GFC29_260 [ANB65404.1]
  GFC29_3652 [ANB64355.1]
GTnc
  GFC29_2291 [ANB65669.1]
CE4
  GFC29_499 [ANB64698.1]
  GFC29_2975 [ANB64468.1]
  GFC29_442 [ANB65771.1]
  GFC29_3031 [ANB63264.1]
  GFC29_3324 (PdaA) [ANB63402.1]
  GFC29_2935 (PdaB) [ANB66004.1]
CE9
  GFC29_917 (NagA) [ANB64392.1]
CE14
  GFC29_1454 (Bshb1) [ANB65766.1]
CBM34+GH13
  GFC29_3580 (NplT) [ANB65434.1]
CBM48+GH13
  GFC29_2153 (GlgB) [ANB64269.1]
CBM50
  GFC29_1929 (SpoviD) [ANB63479.1]
  GFC29_3131 [ANB63535.1]
  GFC29_537 [ANB63176.1]
  GFC29_548 [ANB65659.1]
  GFC29_1876 (SafA) [ANB62719.1]
  GFC29_178 [ANB65403.1]
  GFC29_1520 [ANB65341.1]
  GFC29_527 [ANB64173.1]
  GFC29_272 (fragment) [ANB62461.1]
CBM50+CBM50+CBM50
  GFC29_1147 (SafA) [ANB64185.1]
CBM50+CBM50+CBM50+GH18
  GFC29_1678 (SafA) [ANB64264.1]
CBM50+CBM50+GH18
  GFC29_2767 [ANB63443.1]
CBM68+CBM48+GH13
  GFC29_2088 (PulA) [ANB63122.1]